Organism: Klebsiella terrigena. Proteins placed by automatic annotation (unreviewed entries).

Other members. Genes: mdoG (NCTC9997_04061, A0A1V2BUG0), mdoD (NCTC9997_03527, A0A6D1S9Q0), mdoH (NCTC9997_04060, A0A6D1SGS2), mdoC (NCTC9997_04062, A0A7Z8ZBS5)

Pathway: osmoregulated periplasmic glucan (OPG) biosynthesis (glycan metabolism) in Klebsiella terrigena.
